Lipoprotein biosynthesis (N-acyl transfer) in Chryseobacterium salivictor

Class: Protein modification. Proteins placed by automatic annotation (unreviewed entries).

Member: apolipoprotein N-acyltransferase (EC 2.3.1.269). Genes: lnt (NBC122_01506, A0A4P6ZFE9)
  N-terminal S-1,2-diacyl-sn-glyceryl-L-cysteinyl-[lipoprotein] + a glycerophospholipid = N-acyl-S-1,2-diacyl-sn-glyceryl-L-cysteinyl-[lipoprotein] + a 2-acyl-sn-glycero-3-phospholipid + H(+) [RHEA:48228]
